A KEGG organism pathway
Organism: Enterobacter roggenkampii DSM 16690 (Prokaryotes > Bacteria > Enterobacteria > Enterobacter)
Projected from a reference pathway through KEGG orthologs, so not all of it need apply to this organism.

Interactions and regulation (reference wiring, genes placed by orthology):
  BFV67_15935 [ptsI] activates BFV67_15930 [ptsH] by phosphorylation.
  BFV67_15930 [ptsH] activates the complex of BFV67_15940 [crr] + BFV67_08170 [ptsG], BFV67_05890 [nagE], the complex of BFV67_09230 [malX]/BFV67_16385 [malX]/BFV67_17565 [malX] + BFV67_15940 [crr], BFV67_11040 [scrA]/BFV67_16540 [scrA], BFV67_14560 [bglF], the complex of BFV67_17305 [ascF] + BFV67_15940 [crr], the complex of BFV67_02410 [treB] + BFV67_15940 [crr], BFV67_15940 [crr], the complex of BFV67_00225 [celB] group (BFV67_00225 [celB], BFV67_02965 [celB], BFV67_06550 [celB], BFV67_08610 [celB]) + BFV67_00230 [celA]/BFV67_01025 [celA]/BFV67_08605 [celA] + BFV67_00215 [celC]/BFV67_01020 [celC]/BFV67_08615 [celC], BFV67_00645 [mtlA], BFV67_06065 [mngA], the complex of BFV67_13120 [manZ] + BFV67_13115 [manY] + BFV67_13110 [manX], the complex of srlE + BFV67_17245 [srlB] + srlA, the complex of BFV67_02140 [ulaA]/BFV67_15405 [ulaA] + BFV67_02150 [ulaC]/BFV67_15415 [ulaC] + BFV67_02145 [ulaB]/BFV67_15410 [ulaB] and BFV67_05095 [ptsG] by phosphorylation.
  The complex of BFV67_15940 [crr] + BFV67_08170 [ptsG] is linked to D-Glucose 6-phosphate (relation type not given).
  The complex of BFV67_13120 [manZ] + BFV67_13115 [manY] + BFV67_13110 [manX] is linked to D-Mannose 6-phosphate (relation type not given).
  BFV67_05095 [ptsG] is linked to D-Glucose 6-phosphate (relation type not given).
  BFV67_05890 [nagE] is linked to N-Acetyl-D-glucosamine 6-phosphate (relation type not given).
  The complex of BFV67_09230 [malX]/BFV67_16385 [malX]/BFV67_17565 [malX] + BFV67_15940 [crr] is linked to Maltose 6'-phosphate/D-Glucose 6-phosphate (relation type not given).
  BFV67_14560 [bglF] is linked to Arbutin 6-phosphate/Salicin 6-phosphate (relation type not given).
  BFV67_11040 [scrA]/BFV67_16540 [scrA] is linked to Sucrose 6-phosphate (relation type not given).
  The complex of BFV67_17305 [ascF] + BFV67_15940 [crr] is linked to Arbutin 6-phosphate/Salicin 6-phosphate/6-Phospho-beta-D-glucosyl-(1,4)-D-glucose (relation type not given).
  BFV67_15940 [crr] is linked to N-Acetylmuramic acid 6-phosphate (relation type not given).
  The complex of BFV67_02410 [treB] + BFV67_15940 [crr] is linked to alpha,alpha'-Trehalose 6-phosphate (relation type not given).
  The complex of srlE + BFV67_17245 [srlB] + srlA is linked to Sorbitol 6-phosphate (relation type not given).
  BFV67_06065 [mngA] is linked to 2-O-(6-Phospho-alpha-mannosyl)-D-glycerate (relation type not given).
  BFV67_00645 [mtlA] is linked to D-Mannitol 1-phosphate (relation type not given).
  The complex of BFV67_02140 [ulaA]/BFV67_15405 [ulaA] + BFV67_02150 [ulaC]/BFV67_15415 [ulaC] + BFV67_02145 [ulaB]/BFV67_15410 [ulaB] is linked to L-Ascorbate 6-phosphate (relation type not given).
  The complex of BFV67_00225 [celB] group + BFV67_00230 [celA]/BFV67_01025 [celA]/BFV67_08605 [celA] + BFV67_00215 [celC]/BFV67_01020 [celC]/BFV67_08615 [celC] is linked to N,N'-Diacetylchitobiose 6'-phosphate/6-Phospho-beta-D-glucosyl-(1,4)-D-glucose (relation type not given).
  BFV67_15935 [ptsI] activates BFV67_14690 [fruB]/BFV67_15930 [ptsH] by phosphorylation.
  BFV67_14690 [fruB]/BFV67_15930 [ptsH] activates BFV67_14680 [fruA] by phosphorylation.
  D-Glucose is linked to the complex of BFV67_15940 [crr] + BFV67_08170 [ptsG] (relation type not given).
  D-Mannose is linked to the complex of BFV67_13120 [manZ] + BFV67_13115 [manY] + BFV67_13110 [manX] (relation type not given).
  BFV67_14685 [fruK] is linked to beta-D-Fructose 1,6-bisphosphate (relation type not given).
  N-Acetyl-D-glucosamine is linked to BFV67_05890 [nagE] (relation type not given).
  Maltose/D-Glucose is linked to the complex of BFV67_09230 [malX]/BFV67_16385 [malX]/BFV67_17565 [malX] + BFV67_15940 [crr] (relation type not given).
  D-Glucose/D-Glucoside is linked to BFV67_05095 [ptsG] (relation type not given).
  BFV67_17790 [ptsP] activates BFV67_19590 [ptsO] by phosphorylation.
  BFV67_19590 [ptsO] activates BFV67_19580 [ptsN] by phosphorylation.
  Sucrose is linked to BFV67_11040 [scrA]/BFV67_16540 [scrA] (relation type not given).
  Arbutin/Salicin is linked to BFV67_14560 [bglF] (relation type not given).
  Arbutin/Salicin/Cellobiose is linked to the complex of BFV67_17305 [ascF] + BFV67_15940 [crr] (relation type not given).
  Nitrogen is linked to BFV67_19580 [ptsN] (relation type not given).
  alpha,alpha-Trehalose is linked to the complex of BFV67_02410 [treB] + BFV67_15940 [crr] (relation type not given).
  N-Acetylmuramate is linked to BFV67_15940 [crr] (relation type not given).
  D-Sorbitol is linked to the complex of srlE + BFV67_17245 [srlB] + srlA (relation type not given).
  Mannitol is linked to BFV67_00645 [mtlA] (relation type not given).
  2-O-(alpha-D-Mannosyl)-D-glycerate is linked to BFV67_06065 [mngA] (relation type not given).
  Ascorbate is linked to the complex of BFV67_02140 [ulaA]/BFV67_15405 [ulaA] + BFV67_02150 [ulaC]/BFV67_15415 [ulaC] + BFV67_02145 [ulaB]/BFV67_15410 [ulaB] (relation type not given).
  Cellobiose/Chitobiose is linked to the complex of BFV67_00225 [celB] group + BFV67_00230 [celA]/BFV67_01025 [celA]/BFV67_08605 [celA] + BFV67_00215 [celC]/BFV67_01020 [celC]/BFV67_08615 [celC] (relation type not given).

Genes:
  BFV67_15935: phosphoenolpyruvate--protein phosphotransferase [K08483; EC 2.7.3.9]
  BFV67_15930: PTS sugar transporter [K02784]
  BFV67_05095: PTS N-acetylglucosamine transporter subunit IICB [K20118; EC 2.7.1.199]
  BFV67_15940: PTS glucose transporter subunit IIA [K02777; EC 2.7.1.-]
  BFV67_08170: PTS glucose transporter subunit IIBC [K02779; EC 2.7.1.199]
  BFV67_05890: PTS N-acetyl glucosamine transporter subunit IIABC [K02804; EC 2.7.1.193]
  BFV67_09230: PTS sugar transporter subunit IIBC [K02791; EC 2.7.1.199, 2.7.1.208]
  BFV67_16385: PTS glucose transporter subunit IIBC [K02791; EC 2.7.1.199, 2.7.1.208]
  BFV67_17565: PTS glucose transporter subunit IIB [K02791; EC 2.7.1.199, 2.7.1.208]
  BFV67_11040: PTS sucrose transporter subunit IIBC [K02810; EC 2.7.1.211]
  BFV67_16540: PTS sugar transporter subunit IIC [K02810; EC 2.7.1.211]
  BFV67_14560: PTS beta-glucoside transporter subunit IIABC [K02757; EC 2.7.1.-]
  BFV67_17305: PTS cellobiose/arbutin/salicin transporter subunit IIBC [K02753; EC 2.7.1.-]
  BFV67_00070: PTS alpha-glucoside transporter subunit IICB [K02750; EC 2.7.1.208, 2.7.1.-]
  BFV67_02410: PTS trehalose transporter subunit IIBC [K02819; EC 2.7.1.201]
  BFV67_00645: PTS mannitol transporter subunit IICBA [K02800; EC 2.7.1.197]
  BFV67_06065: PTS 2-O-a-mannosyl-D-glycerate transporter subunit IIABC [K11200; EC 2.7.1.195]
  BFV67_00215: molecular chaperone TorD [K02759; EC 2.7.1.196, 2.7.1.205]
  BFV67_01020: PTS lactose transporter subunit IIA [K02759; EC 2.7.1.196, 2.7.1.205]
  BFV67_08615: PTS N N'-diacetylchitobiose transporter subunit IIA [K02759; EC 2.7.1.196, 2.7.1.205]
  BFV67_00230: PTS sugar transporter subunit IIB [K02760; EC 2.7.1.196, 2.7.1.205]
  BFV67_01025: PTS sugar transporter subunit IIB [K02760; EC 2.7.1.196, 2.7.1.205]
  BFV67_08605: PTS sugar transporter subunit IIB [K02760; EC 2.7.1.196, 2.7.1.205]
  BFV67_00225: PTS cellobiose transporter subunit IIC [K02761]
  BFV67_02965: PTS cellobiose transporter subunit IIC [K02761]
  BFV67_06550: PTS cellobiose transporter subunit IIC [K02761]
  BFV67_08610: PTS N,N'-diacetylchitobiose transporter subunit IIC [K02761]
  BFV67_13110: PTS mannose transporter subunit IIAB [K02794; EC 2.7.1.191]
  BFV67_13115: PTS mannose/fructose/sorbose transporter subunit IIC [K02795]
  BFV67_13120: PTS mannose transporter subunit IID [K02796]
  BFV67_17245: PTS glucitol/sorbitol transporter subunit IIA [K02781; EC 2.7.1.198]
  srlE (BFV67_17240): PTS glucitol/sorbitol transporter subunit IIB [K02782; EC 2.7.1.198]
  srlA (BFV67_17235): PTS glucitol/sorbitol transporter subunit IIC [K02783]
  BFV67_02150: PTS ascorbate-specific transporter subunit IIA [K02821; EC 2.7.1.194]
  BFV67_15415: PTS ascorbate transporter subunit IIA [K02821; EC 2.7.1.194]
  BFV67_02145: PTS L-ascorbate transporter subunit IIB [K02822; EC 2.7.1.194]
  BFV67_15410: PTS mannitol transporter subunit IIB [K02822; EC 2.7.1.194]
  BFV67_02140: PTS ascorbate transporter subunit IIC [K03475]
  BFV67_15405: PTS ascorbate transporter subunit IIC [K03475]
  BFV67_14690: bifunctional PTS fructose transporter subunit IIA/HPr protein [K11183; EC 2.7.1.202]
  BFV67_14680: PTS fructose transporter subunit IIBC [K02770; EC 2.7.1.202]
  BFV67_14685: 1-phosphofructokinase [K00882; EC 2.7.1.56]
  BFV67_17790: phosphoenolpyruvate--protein phosphotransferase PtsP [K08484; EC 2.7.3.9]
  BFV67_19590: phosphohistidinoprotein-hexose phosphotransferase [K08485]
  BFV67_19580: PTS IIA-like nitrogen-regulatory protein PtsN [K02806; EC 2.7.1.-]

This pathway is Phosphotransferase system (PTS) - Enterobacter roggenkampii DSM 16690.
KEGG pathway ern02060
Class: Environmental Information Processing > Membrane transport
